Pathway: Acarbose and validamycin biosynthesis - Streptomyces nigra
KEGG pathway snz00525
Organism: Streptomyces nigra (Prokaryotes > Bacteria > Actinomycetota > Streptomyces)
Projected from a reference pathway through KEGG orthologs, so not all of it need apply to this organism.
Only part of this genome's gene assignments is listed here.
Class: Metabolism > Biosynthesis of other secondary metabolites

## Reactions
Acarbose => Acarbose 7IV-phosphate. ATP + Acarbose <=> ADP + Acarbose 7IV-phosphate (R11184, EC 2.7.1.187). Catalysed by acarbose 7IV-phosphotransferase: DC008_29530.
D-Glucose 1-phosphate => dTDP-glucose. dTTP + D-Glucose 1-phosphate <=> Diphosphate + dTDP-glucose (R02328, EC 2.7.7.24). Catalysed by glucose-1-phosphate thymidylyltransferase: DC008_31525.
dTDP-glucose => dTDP-4-oxo-6-deoxy-D-glucose. dTDP-glucose <=> dTDP-4-oxo-6-deoxy-D-glucose + H2O (R06513, EC 4.2.1.46). Catalysed by dTDP-glucose 4,6-dehydratase: rfbB (DC008_31530).
